One subsystem of Path2Models BMID000000140797, a genome-scale metabolic model of Brucella canis (strain ATCC 23365 / NCTC 10854): 14 reactions and 20 genes.
The model assigns no subsystems; reactions are grouped by the KEGG pathway of their KEGG reaction, so a group may be only a fragment of its pathway. Arrows are two-way because the pipeline did not curate directions.

1. O3-acetyl-L-serine:hydrogen-sulfide 2-amino-2-carboxyethyltransferase, EC 2.5.1.47, 2.5.1.49, 2.5.1.65, 4.2.99.8
   acetate + L-cysteine zwitterion <=> O-acetyl-L-serine zwitterion + hydrogen sulfide  (intracellular)
   Genes: BCAN_RS04885 [BCAN_A1068] or cysK [BCAN_A2012] or MetaCyc_GJ7I_1056_MONOMER or MetaCyc_GJ7I_1993_MONOMER

2. acetyl-CoA:L-serine O-acetyltransferase, EC 2.3.1.30
   CoA + O-acetyl-L-serine zwitterion <=> acetyl-CoA(4-) + L-serine  (intracellular)
   Genes: cysE [BCAN_A1284] or MetaCyc_GJ7I_1272_MONOMER

3. O4-succinyl-L-homoserine:hydrogen sulfide S-(3-amino-3-carboxypropyl)transferase, EC 2.5.1.-, 2.5.1.48, 4.2.99.9
   O-succinyl-L-homoserinate(1-) + hydrogen sulfide <=> homocysteine zwitterion + succinate(2-)  (intracellular)
   Genes: BCAN_RS01450 [BCAN_A0311] or MetaCyc_GJ7I_309_MONOMER

4. hydrogen-sulfide:NADP+ oxidoreductase, EC 1.8.1.2, 1.8.2.2
   3 H2O + 3 NADP(+) + hydrogen sulfide <=> 3 H(+) + 3 NADPH + HSO(3)(-)  (intracellular)
   Genes: BCAN_RS00855 [BCAN_A0186] or BCAN_RS11190 [BCAN_B0235] or MetaCyc_GJ7I_185_MONOMER

5. adenosine 3',5'-bisphosphate,sulfite:oxidized-thioredoxin oxidoreductase (3'-phosphoadenosine-5'-phosphosulfate -forming), EC 1.8.4.8
   H(+) + thioredoxin disulfide + adenosine 3',5'-bisphosphate + HSO(3)(-) <=> thioredoxin + 3'-phosphoadenosine-5'-phosphosulfate  (intracellular)
   Genes: BCAN_RS00860 [BCAN_A0187] or MetaCyc_GJ7I_185_MONOMER or MetaCyc_GJ7I_186_MONOMER

6. ATP:adenylylsulfate 3'-phosphotransferase, EC 2.7.1.25
   H(+) + 3'-phosphoadenosine-5'-phosphosulfate + ADP <=> adenosine 5'-phosphosulfate + ATP  (intracellular)
   Genes: cysN [BCAN_A0198] or cysQ [BCAN_A0199] or MetaCyc_GJ7I_197_MONOMER

7. ATP:sulfate adenylyltransferase, EC 2.7.7.4
   H(+) + ATP + sulfate <=> diphosphate(3-) + adenosine 5'-phosphosulfate  (intracellular)
   Genes: cysD [BCAN_A0197] or cysN [BCAN_A0198] or MetaCyc_GJ7I_196_MONOMER or MetaCyc_GJ7I_197_MONOMER

8. 3'-Phospho-5'-adenylyl sulfate 3'-phosphohydrolase, EC 3.1.3.7
   H2O + 3'-phosphoadenosine-5'-phosphosulfate <=> adenosine 5'-phosphosulfate + phosphate  (intracellular)
   Genes: cysQ [BCAN_A0199] or cysN [BCAN_A0198]

9. ADP:sulfate adenylyltransferase, EC 2.7.7.5
   H(+) + sulfate + ADP <=> adenosine 5'-phosphosulfate + phosphate  (intracellular)
   Genes: cysD [BCAN_A0197] or cysN [BCAN_A0198]

10. Adenylylsulfate sulfohydrolase, EC 3.6.2.1
   H2O + adenosine 5'-phosphosulfate <=> 2 H(+) + AMP + sulfate  (intracellular)
   Genes: cysD [BCAN_A0197] or cysN [BCAN_A0198]

11. Hydrogen-sulfide:ferredoxin oxidoreductase, EC 1.8.7.1
   8 H(+) + 3 reduced ferredoxin + HSO(3)(-) <=> 3 oxidized ferredoxin + 3 H2O + hydrogen sulfide  (intracellular)
   Genes: BCAN_RS00855 [BCAN_A0186] or BCAN_RS11190 [BCAN_B0235] or MetaCyc_GJ7I_185_MONOMER

12. hydrogen-sulfide:acceptor oxidoreductase, EC 1.8.99.1
   3 H2O + hydrogen sulfide + an oxidized electron acceptor <=> 6 H(+) + AH2 + HSO(3)(-)  (intracellular)
   Genes: BCAN_RS00855 [BCAN_A0186] or BCAN_RS11190 [BCAN_B0235] or MetaCyc_GJ7I_185_MONOMER

13. thiosulfate:cyanide sulfurtranserase, EC 2.8.1.1
   H(+) + hydrogen cyanide + trioxidosulfanidosulfate(1-) <=> H(+) + isothiocyanic acid + HSO(3)(-)  (intracellular)
   Genes: MetaCyc_GJ7I_2295_MONOMER

14. Succinyl-CoA:L-homoserine O-succinyltransferase, EC 2.3.1.46
   CoA + O-succinyl-L-homoserinate(1-) <=> L-homoserine zwitterion + succinyl-CoA(5-)  (intracellular)
   Genes: metA [BCAN_B0488]

Genes: cysD, cysN, MetaCyc_GJ7I_196_MONOMER, MetaCyc_GJ7I_197_MONOMER, cysQ, BCAN_RS01450, MetaCyc_GJ7I_309_MONOMER, BCAN_RS04885, cysK, MetaCyc_GJ7I_1056_MONOMER, MetaCyc_GJ7I_1993_MONOMER, cysE, MetaCyc_GJ7I_1272_MONOMER, metA, BCAN_RS00860, MetaCyc_GJ7I_185_MONOMER, MetaCyc_GJ7I_186_MONOMER, BCAN_RS00855, BCAN_RS11190, MetaCyc_GJ7I_2295_MONOMER

Subsystem: Sulfur metabolism